Pathway: Glycerophospholipid metabolism - Actinomyces urogenitalis
KEGG pathway auo00564
Organism: Actinomyces urogenitalis (Prokaryotes > Bacteria > Actinomycetota > Actinomyces)
Projected from a reference pathway through KEGG orthologs, so not all of it need apply to this organism.
Only part of this genome's gene assignments is listed here.
Class: Metabolism > Lipid metabolism

Reactions
Phosphatidate => CDP-diacylglycerol. CTP + Phosphatidate <=> Diphosphate + CDP-diacylglycerol (R01799, EC 2.7.7.41). Catalysed by phosphatidate cytidylyltransferase: R3I39_10100.
1,2-Diacyl-sn-glycerol => Phosphatidate. ATP + 1,2-Diacyl-sn-glycerol <=> ADP + Phosphatidate (R02240, EC 2.7.1.107). Catalysed by diacylglycerol kinase (ATP): R3I39_08445.
sn-Glycero-3-phosphocholine => sn-Glycerol 3-phosphate + Choline. sn-Glycero-3-phosphocholine + H2O <=> Choline + sn-Glycerol 3-phosphate (R01030, EC 3.1.4.46). Catalysed by glycerophosphoryl diester phosphodiesterase: R3I39_03430, R3I39_05160.
sn-Glycerol 3-phosphate <=> Glycerone phosphate. sn-Glycerol 3-phosphate + NAD+ <=> Glycerone phosphate + NADH + H+ (R00842, EC 1.1.1.94). Catalysed by glycerol-3-phosphate dehydrogenase (NAD(P)+): R3I39_07060.
1-Acyl-sn-glycerol 3-phosphate => Phosphatidate. Phosphatidate + CoA <=> 1-Acyl-sn-glycerol 3-phosphate + Acyl-CoA (R02241, EC 2.3.1.51). Catalysed by 1-acyl-sn-glycerol-3-phosphate acyltransferase: R3I39_07740.
sn-Glycerol 3-phosphate <=> Glycerone phosphate. sn-Glycerol 3-phosphate + NADP+ <=> Glycerone phosphate + NADPH + H+ (R00844, EC 1.1.1.94). Catalysed by glycerol-3-phosphate dehydrogenase (NAD(P)+): R3I39_07060.
sn-Glycerol 3-phosphate <=> Glycerone phosphate. sn-Glycerol 3-phosphate + FAD <=> Glycerone phosphate + FADH2 (R00848, EC 1.1.5.3). Catalysed by glycerol-3-phosphate dehydrogenase: R3I39_00785.
sn-Glycero-3-phosphoethanolamine => Ethanolamine + sn-Glycerol 3-phosphate. sn-Glycero-3-phosphoethanolamine + H2O <=> Ethanolamine + sn-Glycerol 3-phosphate (R01470, EC 3.1.4.46). Catalysed by glycerophosphoryl diester phosphodiesterase: R3I39_03430, R3I39_05160.
CDP-diacylglycerol => Phosphatidylglycerophosphate. CDP-diacylglycerol + sn-Glycerol 3-phosphate <=> CMP + Phosphatidylglycerophosphate (R01801, EC 2.7.8.5). Catalysed by CDP-diacylglycerol---glycerol-3-phosphate 3-phosphatidyltransferase: pgsA (R3I39_06840).
Phosphatidylglycerol => Cardiolipin. 2 Phosphatidylglycerol <=> Cardiolipin + Glycerol (R07390, EC 2.7.8.-). Catalysed by cardiolipin synthase A/B: R3I39_01840.
